Organism: cyanobacterium endosymbiont of Epithemia turgida, genome GCF_000829235.1 (Cyanobacteriota); 3 of 4 orthologous groups of one pathway present.

- ProB, Glutamate 5-kinase (COG0263; EC 2.7.2.11): ETSB_RS04870 (WP_044106646.1, 382 aa)
- ProA, Gamma-glutamyl phosphate reductase (COG0014; EC 1.2.1.41): ETSB_RS01280 (WP_044105844.1, 434 aa), ETSB_RS06940 (WP_044107096.1, 420 aa)
- ProC, Pyrroline-5-carboxylate reductase (COG0345; EC 1.5.1.2): ETSB_RS04695 (WP_084220191.1, 273 aa)
Not found in this genome: OCDMu (COG2423)

Pathway or system: Proline biosynthesis.
